Regulon: augustus_masked-scaffold00362-abinit-gene-0.10 targets (part 19 of 21)
Species: Castanea mollissima
Database: PlantRegMap

Genes with the motif in their promoter, continued:
maker-scaffold12115-snap-gene-0.6, maker-scaffold12119-augustus-gene-0.4, maker-scaffold12123-snap-gene-0.8, maker-scaffold12133-snap-gene-0.4, maker-scaffold12134-augustus-gene-0.3, maker-scaffold12146-augustus-gene-0.4, maker-scaffold12151-augustus-gene-0.2, maker-scaffold12160-augustus-gene-0.5, maker-scaffold12171-augustus-gene-0.5, maker-scaffold12172-augustus-gene-0.7, maker-scaffold12173-augustus-gene-0.10, maker-scaffold12197-augustus-gene-0.5, maker-scaffold12202-augustus-gene-0.6, maker-scaffold12206-augustus-gene-0.5, maker-scaffold12206-augustus-gene-0.6, maker-scaffold12208-augustus-gene-0.8, maker-scaffold12210-snap-gene-0.5, maker-scaffold12227-augustus-gene-0.9, maker-scaffold12236-snap-gene-0.6, maker-scaffold12240-snap-gene-0.5, maker-scaffold12250-augustus-gene-0.10, maker-scaffold12262-augustus-gene-0.8, maker-scaffold12269-augustus-gene-0.8, maker-scaffold12282-snap-gene-0.11, maker-scaffold12283-augustus-gene-0.4,
maker-scaffold12285-augustus-gene-0.2, maker-scaffold12295-snap-gene-0.7, maker-scaffold12295-snap-gene-0.9, maker-scaffold12297-snap-gene-0.7, maker-scaffold12299-augustus-gene-0.6, maker-scaffold12299-augustus-gene-0.7, maker-scaffold12304-snap-gene-0.12, maker-scaffold12304-snap-gene-0.13, maker-scaffold12305-snap-gene-0.9, maker-scaffold12320-augustus-gene-0.18, maker-scaffold12328-augustus-gene-0.5, maker-scaffold12336-augustus-gene-0.8, maker-scaffold12346-snap-gene-0.8, maker-scaffold12356-snap-gene-0.3, maker-scaffold12360-augustus-gene-0.13, maker-scaffold12368-snap-gene-0.5, maker-scaffold12377-augustus-gene-0.13, maker-scaffold12382-augustus-gene-0.4, maker-scaffold12387-snap-gene-0.6, maker-scaffold12392-snap-gene-0.7, maker-scaffold12411-augustus-gene-0.4, maker-scaffold12413-snap-gene-0.6, maker-scaffold12421-snap-gene-0.4, maker-scaffold12425-snap-gene-0.11, maker-scaffold12436-augustus-gene-0.5,
maker-scaffold12438-augustus-gene-0.5, maker-scaffold12440-augustus-gene-0.9, maker-scaffold12452-snap-gene-0.8, maker-scaffold12454-augustus-gene-0.10, maker-scaffold12465-snap-gene-0.6, maker-scaffold12470-augustus-gene-0.6, maker-scaffold12479-augustus-gene-0.1, maker-scaffold12490-snap-gene-0.3, maker-scaffold12499-augustus-gene-0.12, maker-scaffold12503-augustus-gene-0.3, maker-scaffold12512-augustus-gene-0.9, maker-scaffold12513-augustus-gene-0.6, maker-scaffold12516-augustus-gene-0.2, maker-scaffold12517-augustus-gene-0.5, maker-scaffold12518-snap-gene-0.6, maker-scaffold12523-snap-gene-0.4, maker-scaffold12535-augustus-gene-0.7, maker-scaffold12543-snap-gene-0.4, maker-scaffold12546-augustus-gene-0.10, maker-scaffold12552-snap-gene-0.4, maker-scaffold12561-snap-gene-0.6, maker-scaffold12567-snap-gene-0.5, maker-scaffold12575-augustus-gene-0.6, maker-scaffold12592-snap-gene-0.9, maker-scaffold12596-snap-gene-0.4,
maker-scaffold12628-augustus-gene-0.4, maker-scaffold12629-snap-gene-0.6, maker-scaffold12633-augustus-gene-0.8, maker-scaffold12634-snap-gene-0.6, maker-scaffold12638-augustus-gene-0.7, maker-scaffold12642-snap-gene-0.6, maker-scaffold12651-augustus-gene-0.11, maker-scaffold12660-snap-gene-0.5, maker-scaffold12667-snap-gene-0.4, maker-scaffold12669-snap-gene-0.8, maker-scaffold12678-snap-gene-0.9, maker-scaffold12683-snap-gene-0.6, maker-scaffold12689-augustus-gene-0.5, maker-scaffold12689-snap-gene-0.6, maker-scaffold12693-snap-gene-0.7, maker-scaffold12713-snap-gene-0.8, maker-scaffold12718-augustus-gene-0.5, maker-scaffold12718-augustus-gene-0.6, maker-scaffold12730-snap-gene-0.11, maker-scaffold12740-augustus-gene-0.6, maker-scaffold12741-augustus-gene-0.8, maker-scaffold12746-snap-gene-0.9, maker-scaffold12759-augustus-gene-0.3, maker-scaffold12763-augustus-gene-0.5, maker-scaffold12770-snap-gene-0.7,
maker-scaffold12771-augustus-gene-0.2, maker-scaffold12786-snap-gene-0.2, maker-scaffold12804-augustus-gene-0.6, maker-scaffold12804-snap-gene-0.9, maker-scaffold12805-augustus-gene-0.4, maker-scaffold12808-snap-gene-0.8, maker-scaffold12809-augustus-gene-0.6, maker-scaffold12811-augustus-gene-0.4, maker-scaffold12819-augustus-gene-0.13, maker-scaffold12825-augustus-gene-0.9, maker-scaffold12837-augustus-gene-0.5, maker-scaffold12850-augustus-gene-0.8, maker-scaffold12855-augustus-gene-0.4, maker-scaffold12864-snap-gene-0.7, maker-scaffold12866-augustus-gene-0.2, maker-scaffold12868-snap-gene-0.6, maker-scaffold12876-snap-gene-0.4, maker-scaffold12885-augustus-gene-0.7, maker-scaffold12891-augustus-gene-0.9, maker-scaffold12892-augustus-gene-0.10, maker-scaffold12896-snap-gene-0.6, maker-scaffold12898-augustus-gene-0.7, maker-scaffold12908-augustus-gene-0.5, maker-scaffold12914-snap-gene-0.10, maker-scaffold12914-snap-gene-0.9,
maker-scaffold12920-augustus-gene-0.7, maker-scaffold12923-augustus-gene-0.9, maker-scaffold12933-snap-gene-0.9, maker-scaffold12944-augustus-gene-0.4, maker-scaffold12950-augustus-gene-0.7, maker-scaffold12956-snap-gene-0.12, maker-scaffold12960-augustus-gene-0.8, maker-scaffold12974-augustus-gene-0.4, maker-scaffold12976-augustus-gene-0.2, maker-scaffold12979-augustus-gene-0.5, maker-scaffold12995-snap-gene-0.5, maker-scaffold12998-augustus-gene-0.9, maker-scaffold13002-snap-gene-0.9, maker-scaffold13004-snap-gene-0.4, maker-scaffold13007-snap-gene-0.8, maker-scaffold13030-snap-gene-0.3, maker-scaffold13039-snap-gene-0.4, maker-scaffold13042-augustus-gene-0.6, maker-scaffold13046-snap-gene-0.8, maker-scaffold13051-snap-gene-0.6, maker-scaffold13059-augustus-gene-0.9, maker-scaffold13063-augustus-gene-0.8, maker-scaffold13066-snap-gene-0.6, maker-scaffold13070-snap-gene-0.4, maker-scaffold13082-snap-gene-0.8,
maker-scaffold13102-augustus-gene-0.7, maker-scaffold13110-snap-gene-0.12, maker-scaffold13112-augustus-gene-0.3, maker-scaffold13117-snap-gene-0.10, maker-scaffold13119-snap-gene-0.5, maker-scaffold13124-snap-gene-0.8, maker-scaffold13131-augustus-gene-0.4, maker-scaffold13169-augustus-gene-0.3, maker-scaffold13173-augustus-gene-0.7, maker-scaffold13174-snap-gene-0.12, maker-scaffold13189-snap-gene-0.4, maker-scaffold13222-snap-gene-0.5, maker-scaffold13223-snap-gene-0.10, maker-scaffold13233-snap-gene-0.5, maker-scaffold13237-augustus-gene-0.4, maker-scaffold13245-snap-gene-0.8, maker-scaffold13262-snap-gene-0.10, maker-scaffold13266-snap-gene-0.6, maker-scaffold13286-snap-gene-0.10, maker-scaffold13301-augustus-gene-0.1, maker-scaffold13307-augustus-gene-0.6, maker-scaffold13322-augustus-gene-0.2, maker-scaffold13328-augustus-gene-0.5, maker-scaffold13328-augustus-gene-0.6, maker-scaffold13334-snap-gene-0.6,
maker-scaffold13347-snap-gene-0.3, maker-scaffold13351-augustus-gene-0.8, maker-scaffold13352-snap-gene-0.5, maker-scaffold13361-augustus-gene-0.4, maker-scaffold13372-augustus-gene-0.10, maker-scaffold13376-augustus-gene-0.2, maker-scaffold13380-augustus-gene-0.4, maker-scaffold13391-snap-gene-0.9, maker-scaffold13400-augustus-gene-0.3, maker-scaffold13401-snap-gene-0.8, maker-scaffold13404-augustus-gene-0.15, maker-scaffold13417-augustus-gene-0.3, maker-scaffold13452-augustus-gene-0.5, maker-scaffold13456-snap-gene-0.4, maker-scaffold13470-snap-gene-0.11, maker-scaffold13475-snap-gene-0.16, maker-scaffold13483-snap-gene-0.8, maker-scaffold13486-augustus-gene-0.4, maker-scaffold13494-snap-gene-0.6, maker-scaffold13504-snap-gene-0.11, maker-scaffold13514-snap-gene-0.5, maker-scaffold13538-augustus-gene-0.9, maker-scaffold13542-augustus-gene-0.4, maker-scaffold13544-snap-gene-0.7, maker-scaffold13550-augustus-gene-0.4,
maker-scaffold13553-augustus-gene-0.6, maker-scaffold13555-augustus-gene-0.6, maker-scaffold13563-snap-gene-0.5, maker-scaffold13569-snap-gene-0.10, maker-scaffold13601-snap-gene-0.5, maker-scaffold13611-snap-gene-0.6, maker-scaffold13612-snap-gene-0.6, maker-scaffold13618-snap-gene-0.4, maker-scaffold13632-augustus-gene-0.2, maker-scaffold13633-augustus-gene-0.2, maker-scaffold13640-augustus-gene-0.3, maker-scaffold13648-augustus-gene-0.6, maker-scaffold13651-snap-gene-0.9, maker-scaffold13653-snap-gene-0.6, maker-scaffold13653-snap-gene-0.7, maker-scaffold13654-snap-gene-0.8, maker-scaffold13664-snap-gene-0.12, maker-scaffold13665-snap-gene-0.8, maker-scaffold13672-augustus-gene-0.2, maker-scaffold13673-snap-gene-0.4, maker-scaffold13692-augustus-gene-0.5, maker-scaffold13694-augustus-gene-0.2, maker-scaffold13697-augustus-gene-0.2, maker-scaffold13699-snap-gene-0.3, maker-scaffold13700-snap-gene-0.14,
maker-scaffold13702-augustus-gene-0.5, maker-scaffold13716-snap-gene-0.6, maker-scaffold13718-augustus-gene-0.8, maker-scaffold13726-snap-gene-0.9, maker-scaffold13730-augustus-gene-0.3, maker-scaffold13736-augustus-gene-0.6, maker-scaffold13738-snap-gene-0.6, maker-scaffold13741-augustus-gene-0.8, maker-scaffold13752-snap-gene-0.7, maker-scaffold13766-snap-gene-0.9, maker-scaffold13778-augustus-gene-0.4, maker-scaffold13792-snap-gene-0.4, maker-scaffold13794-augustus-gene-0.2, maker-scaffold13825-augustus-gene-0.4, maker-scaffold13838-snap-gene-0.5, maker-scaffold13841-augustus-gene-0.5, maker-scaffold13848-augustus-gene-0.5, maker-scaffold13852-augustus-gene-0.3, maker-scaffold13859-snap-gene-0.7, maker-scaffold13865-augustus-gene-0.3, maker-scaffold13867-snap-gene-0.6, maker-scaffold13869-snap-gene-0.8, maker-scaffold13870-augustus-gene-0.6, maker-scaffold13874-augustus-gene-0.2, maker-scaffold13879-snap-gene-0.5,
maker-scaffold13880-snap-gene-0.6, maker-scaffold13883-snap-gene-0.4, maker-scaffold13884-augustus-gene-0.2, maker-scaffold13885-snap-gene-0.3, maker-scaffold13887-snap-gene-0.3, maker-scaffold13896-augustus-gene-0.2, maker-scaffold13915-snap-gene-0.4, maker-scaffold13925-snap-gene-0.10, maker-scaffold13927-snap-gene-0.9, maker-scaffold13955-augustus-gene-0.4, maker-scaffold13986-snap-gene-0.13, maker-scaffold13988-augustus-gene-0.4, maker-scaffold14006-augustus-gene-0.3, maker-scaffold14010-snap-gene-0.3, maker-scaffold14016-augustus-gene-0.6, maker-scaffold14018-snap-gene-0.7, maker-scaffold14068-augustus-gene-0.13, maker-scaffold14070-snap-gene-0.4, maker-scaffold14073-augustus-gene-0.3, maker-scaffold14092-augustus-gene-0.3, maker-scaffold14101-augustus-gene-0.2, maker-scaffold14113-snap-gene-0.5, maker-scaffold14132-snap-gene-0.7, maker-scaffold14138-augustus-gene-0.8, maker-scaffold14140-augustus-gene-0.5,
maker-scaffold14142-augustus-gene-0.6, maker-scaffold14167-augustus-gene-0.4, maker-scaffold14171-snap-gene-0.7, maker-scaffold14184-snap-gene-0.3, maker-scaffold14222-augustus-gene-0.6, maker-scaffold14230-snap-gene-0.6, maker-scaffold14233-augustus-gene-0.7, maker-scaffold14263-augustus-gene-0.2, maker-scaffold14279-snap-gene-0.5, maker-scaffold14281-snap-gene-0.9, maker-scaffold14287-snap-gene-0.8, maker-scaffold14294-augustus-gene-0.5, maker-scaffold14319-augustus-gene-0.10, maker-scaffold14333-snap-gene-0.4, maker-scaffold14337-snap-gene-0.5, maker-scaffold14338-snap-gene-0.9, maker-scaffold14354-augustus-gene-0.6, maker-scaffold14380-snap-gene-0.7, maker-scaffold14381-snap-gene-0.10, maker-scaffold14381-snap-gene-0.9, maker-scaffold14402-augustus-gene-0.4, maker-scaffold14418-snap-gene-0.5, maker-scaffold14418-snap-gene-0.6, maker-scaffold14434-snap-gene-0.5, maker-scaffold14446-augustus-gene-0.9,
maker-scaffold14448-augustus-gene-0.10, maker-scaffold14451-snap-gene-0.10, maker-scaffold14452-augustus-gene-0.3, maker-scaffold14462-snap-gene-0.3, maker-scaffold14464-snap-gene-0.6, maker-scaffold14467-augustus-gene-0.5, maker-scaffold14494-snap-gene-0.4, maker-scaffold14495-snap-gene-0.3, maker-scaffold14524-snap-gene-0.4, maker-scaffold14544-augustus-gene-0.5, maker-scaffold14565-augustus-gene-0.4, maker-scaffold14597-augustus-gene-0.4, maker-scaffold14599-augustus-gene-0.4, maker-scaffold14604-snap-gene-0.3, maker-scaffold14607-augustus-gene-0.7, maker-scaffold14625-augustus-gene-0.6, maker-scaffold14626-snap-gene-0.8, maker-scaffold14644-snap-gene-0.14, maker-scaffold14654-augustus-gene-0.5, maker-scaffold14663-augustus-gene-0.6, maker-scaffold14678-augustus-gene-0.10, maker-scaffold14700-augustus-gene-0.2, maker-scaffold14716-augustus-gene-0.5, maker-scaffold14731-augustus-gene-0.3, maker-scaffold14744-snap-gene-0.6,
maker-scaffold14745-augustus-gene-0.7, maker-scaffold14763-snap-gene-0.4, maker-scaffold14774-augustus-gene-0.4, maker-scaffold14783-augustus-gene-0.3, maker-scaffold14789-snap-gene-0.10, maker-scaffold14792-augustus-gene-0.6, maker-scaffold14807-augustus-gene-0.9, maker-scaffold14832-snap-gene-0.6, maker-scaffold14837-snap-gene-0.6, maker-scaffold14847-augustus-gene-0.4, maker-scaffold14861-augustus-gene-0.6, maker-scaffold14866-augustus-gene-0.5, maker-scaffold14873-snap-gene-0.5, maker-scaffold14875-augustus-gene-0.7, maker-scaffold14878-augustus-gene-0.4, maker-scaffold14893-augustus-gene-0.6, maker-scaffold14897-augustus-gene-0.7, maker-scaffold14899-snap-gene-0.12, maker-scaffold14907-augustus-gene-0.3, maker-scaffold14908-augustus-gene-0.5, maker-scaffold14929-snap-gene-0.3, maker-scaffold14966-snap-gene-0.10, maker-scaffold14977-augustus-gene-0.5, maker-scaffold14980-augustus-gene-0.2, maker-scaffold14982-augustus-gene-0.6,
maker-scaffold14985-snap-gene-0.4, maker-scaffold14996-augustus-gene-0.6, maker-scaffold15011-augustus-gene-0.6, maker-scaffold15013-snap-gene-0.4, maker-scaffold15014-snap-gene-0.5, maker-scaffold15022-snap-gene-0.4, maker-scaffold15041-augustus-gene-0.7, maker-scaffold15044-snap-gene-0.6, maker-scaffold15045-augustus-gene-0.2, maker-scaffold15046-augustus-gene-0.0, maker-scaffold15072-snap-gene-0.8, maker-scaffold15074-augustus-gene-0.3, maker-scaffold15076-augustus-gene-0.6, maker-scaffold15087-augustus-gene-0.8, maker-scaffold15109-augustus-gene-0.7, maker-scaffold15127-augustus-gene-0.5, maker-scaffold15142-augustus-gene-0.7, maker-scaffold15143-snap-gene-0.6, maker-scaffold15147-snap-gene-0.4, maker-scaffold15150-snap-gene-0.5, maker-scaffold15155-augustus-gene-0.4, maker-scaffold15171-augustus-gene-0.6, maker-scaffold15186-snap-gene-0.7, maker-scaffold15191-snap-gene-0.4, maker-scaffold15213-augustus-gene-0.2,
maker-scaffold15249-augustus-gene-0.2, maker-scaffold15261-snap-gene-0.11, maker-scaffold15270-augustus-gene-0.6, maker-scaffold15290-snap-gene-0.5, maker-scaffold15293-snap-gene-0.6, maker-scaffold15307-augustus-gene-0.6, maker-scaffold15309-snap-gene-0.5, maker-scaffold15314-augustus-gene-0.3, maker-scaffold15323-augustus-gene-0.3, maker-scaffold15329-augustus-gene-0.4, maker-scaffold15340-snap-gene-0.7, maker-scaffold15347-augustus-gene-0.10, maker-scaffold15349-snap-gene-0.4, maker-scaffold15397-snap-gene-0.4, maker-scaffold15410-snap-gene-0.5, maker-scaffold15417-augustus-gene-0.4, maker-scaffold15425-augustus-gene-0.4, maker-scaffold15441-snap-gene-0.7, maker-scaffold15447-snap-gene-0.5, maker-scaffold15479-augustus-gene-0.7, maker-scaffold15486-augustus-gene-0.3, maker-scaffold15523-augustus-gene-0.12, maker-scaffold15525-augustus-gene-0.5, maker-scaffold15528-snap-gene-0.9, maker-scaffold15548-snap-gene-0.7,
maker-scaffold15564-augustus-gene-0.6, maker-scaffold15587-snap-gene-0.6, maker-scaffold15608-snap-gene-0.8, maker-scaffold15610-augustus-gene-0.4, maker-scaffold15610-augustus-gene-0.5, maker-scaffold15613-snap-gene-0.6, maker-scaffold15654-augustus-gene-0.3, maker-scaffold15695-snap-gene-0.7, maker-scaffold15716-augustus-gene-0.8, maker-scaffold15738-snap-gene-0.4, maker-scaffold15747-snap-gene-0.5, maker-scaffold15761-snap-gene-0.6, maker-scaffold15761-snap-gene-0.7, maker-scaffold15767-snap-gene-0.8, maker-scaffold15768-augustus-gene-0.2, maker-scaffold15772-augustus-gene-0.2, maker-scaffold15784-augustus-gene-0.4, maker-scaffold15786-snap-gene-0.7, maker-scaffold15796-augustus-gene-0.3, maker-scaffold15818-augustus-gene-0.4, maker-scaffold15831-augustus-gene-0.6, maker-scaffold15858-augustus-gene-0.3, maker-scaffold15859-augustus-gene-0.3, maker-scaffold15866-snap-gene-0.10, maker-scaffold15871-augustus-gene-0.7,
maker-scaffold15889-augustus-gene-0.3, maker-scaffold15910-snap-gene-0.3, maker-scaffold15914-snap-gene-0.9, maker-scaffold15915-snap-gene-0.4, maker-scaffold15916-snap-gene-0.5, maker-scaffold15919-augustus-gene-0.3, maker-scaffold15930-augustus-gene-0.3, maker-scaffold15933-augustus-gene-0.8, maker-scaffold15933-augustus-gene-0.9, maker-scaffold15950-snap-gene-0.6, maker-scaffold15955-augustus-gene-0.4, maker-scaffold15959-augustus-gene-0.3, maker-scaffold15967-augustus-gene-0.4, maker-scaffold15976-augustus-gene-0.4, maker-scaffold15983-augustus-gene-0.5, maker-scaffold15994-augustus-gene-0.4, maker-scaffold16013-augustus-gene-0.1, maker-scaffold16016-augustus-gene-0.5, maker-scaffold16040-snap-gene-0.7, maker-scaffold16063-augustus-gene-0.4, maker-scaffold16064-snap-gene-0.4, maker-scaffold16065-augustus-gene-0.4, maker-scaffold16093-augustus-gene-0.4, maker-scaffold16107-snap-gene-0.4, maker-scaffold16113-augustus-gene-0.9,
maker-scaffold16119-snap-gene-0.10, maker-scaffold16120-augustus-gene-0.4, maker-scaffold16129-augustus-gene-0.4, maker-scaffold16132-snap-gene-0.4, maker-scaffold16142-augustus-gene-0.8, maker-scaffold16171-snap-gene-0.4, maker-scaffold16178-augustus-gene-0.4, maker-scaffold16190-augustus-gene-0.5, maker-scaffold16198-augustus-gene-0.4, maker-scaffold16215-snap-gene-0.2, maker-scaffold16269-augustus-gene-0.3, maker-scaffold16271-augustus-gene-0.7, maker-scaffold16283-snap-gene-0.8, maker-scaffold16293-augustus-gene-0.7, maker-scaffold16294-snap-gene-0.10, maker-scaffold16304-snap-gene-0.7, maker-scaffold16308-augustus-gene-0.4, maker-scaffold16363-snap-gene-0.12, maker-scaffold16370-snap-gene-0.4, maker-scaffold16379-augustus-gene-0.2, maker-scaffold16400-augustus-gene-0.2, maker-scaffold16401-snap-gene-0.6, maker-scaffold16405-augustus-gene-0.8, maker-scaffold16412-snap-gene-0.9, maker-scaffold16425-augustus-gene-0.5,
maker-scaffold16432-augustus-gene-0.3, maker-scaffold16437-snap-gene-0.5, maker-scaffold16461-augustus-gene-0.2, maker-scaffold16464-augustus-gene-0.2, maker-scaffold16481-augustus-gene-0.3, maker-scaffold16485-augustus-gene-0.6, maker-scaffold16544-snap-gene-0.3, maker-scaffold16551-augustus-gene-0.3, maker-scaffold16552-augustus-gene-0.2, maker-scaffold16568-augustus-gene-0.2, maker-scaffold16572-snap-gene-0.7, maker-scaffold16573-snap-gene-0.4, maker-scaffold16581-augustus-gene-0.5, maker-scaffold16586-augustus-gene-0.5, maker-scaffold16593-snap-gene-0.6, maker-scaffold16597-snap-gene-0.5, maker-scaffold16631-snap-gene-0.5, maker-scaffold16634-snap-gene-0.4, maker-scaffold16637-augustus-gene-0.3, maker-scaffold16665-snap-gene-0.3, maker-scaffold16690-augustus-gene-0.3, maker-scaffold16706-snap-gene-0.2, maker-scaffold16712-augustus-gene-0.0, maker-scaffold16726-snap-gene-0.7, maker-scaffold16728-snap-gene-0.3,
maker-scaffold16749-augustus-gene-0.4, maker-scaffold16759-snap-gene-0.6, maker-scaffold16779-snap-gene-0.3, maker-scaffold16782-augustus-gene-0.5, maker-scaffold16790-augustus-gene-0.4, maker-scaffold16845-augustus-gene-0.6, maker-scaffold16852-snap-gene-0.5, maker-scaffold16864-augustus-gene-0.8, maker-scaffold16879-snap-gene-0.4, maker-scaffold16890-augustus-gene-0.1, maker-scaffold16895-snap-gene-0.4, maker-scaffold16915-augustus-gene-0.5, maker-scaffold16924-snap-gene-0.3, maker-scaffold16945-augustus-gene-0.2, maker-scaffold16955-augustus-gene-0.3, maker-scaffold16960-snap-gene-0.5, maker-scaffold16982-augustus-gene-0.3, maker-scaffold16993-snap-gene-0.6, maker-scaffold17003-snap-gene-0.3, maker-scaffold17010-augustus-gene-0.7, maker-scaffold17015-snap-gene-0.5, maker-scaffold17021-snap-gene-0.7, maker-scaffold17031-snap-gene-0.6, maker-scaffold17036-snap-gene-0.8, maker-scaffold17038-augustus-gene-0.3,
maker-scaffold17045-augustus-gene-0.3, maker-scaffold17049-snap-gene-0.7, maker-scaffold17055-augustus-gene-0.4, maker-scaffold17055-snap-gene-0.5, maker-scaffold17066-augustus-gene-0.2, maker-scaffold17085-snap-gene-0.0, maker-scaffold17115-snap-gene-0.9, maker-scaffold17120-snap-gene-0.4, maker-scaffold17136-augustus-gene-0.6, maker-scaffold17142-snap-gene-0.8, maker-scaffold17153-snap-gene-0.3, maker-scaffold17170-augustus-gene-0.3, maker-scaffold17189-augustus-gene-0.5, maker-scaffold17191-augustus-gene-0.2, maker-scaffold17222-snap-gene-0.5, maker-scaffold17239-snap-gene-0.5, maker-scaffold17244-augustus-gene-0.10, maker-scaffold17290-snap-gene-0.3, maker-scaffold17306-snap-gene-0.3, maker-scaffold17320-snap-gene-0.2, maker-scaffold17352-augustus-gene-0.7, maker-scaffold17353-augustus-gene-0.3, maker-scaffold17354-augustus-gene-0.3, maker-scaffold17357-augustus-gene-0.3, maker-scaffold17361-snap-gene-0.6,
maker-scaffold17377-snap-gene-0.8, maker-scaffold17397-snap-gene-0.7, maker-scaffold17444-augustus-gene-0.4, maker-scaffold17505-augustus-gene-0.3, maker-scaffold17506-augustus-gene-0.4, maker-scaffold17543-augustus-gene-0.3, maker-scaffold17562-snap-gene-0.6, maker-scaffold17578-snap-gene-0.4, maker-scaffold17608-snap-gene-0.5, maker-scaffold17610-augustus-gene-0.4, maker-scaffold17662-augustus-gene-0.3, maker-scaffold17698-snap-gene-0.3, maker-scaffold17721-snap-gene-0.4, maker-scaffold17743-snap-gene-0.3, maker-scaffold17751-snap-gene-0.3, maker-scaffold17787-augustus-gene-0.3, maker-scaffold17790-augustus-gene-0.3, maker-scaffold17792-snap-gene-0.5, maker-scaffold17803-augustus-gene-0.3, maker-scaffold17823-snap-gene-0.7, maker-scaffold17830-augustus-gene-0.4, maker-scaffold17842-snap-gene-0.5, maker-scaffold17883-snap-gene-0.6, maker-scaffold17890-augustus-gene-0.6, maker-scaffold17911-snap-gene-0.4,
maker-scaffold17915-augustus-gene-0.7, maker-scaffold17937-snap-gene-0.6, maker-scaffold17971-snap-gene-0.9, maker-scaffold17995-augustus-gene-0.0, maker-scaffold18007-augustus-gene-0.3, maker-scaffold18014-snap-gene-0.5, maker-scaffold18038-augustus-gene-0.3, maker-scaffold18048-augustus-gene-0.3, maker-scaffold18051-snap-gene-0.4, maker-scaffold18072-snap-gene-0.3, maker-scaffold18084-augustus-gene-0.3, maker-scaffold18090-augustus-gene-0.3, maker-scaffold18092-snap-gene-0.4, maker-scaffold18102-augustus-gene-0.2, maker-scaffold18112-snap-gene-0.7, maker-scaffold18198-augustus-gene-0.3, maker-scaffold18217-augustus-gene-0.4, maker-scaffold18262-augustus-gene-0.4, maker-scaffold18333-augustus-gene-0.0, maker-scaffold18360-augustus-gene-0.4, maker-scaffold18376-snap-gene-0.4, maker-scaffold18386-augustus-gene-0.5, maker-scaffold18391-snap-gene-0.8, maker-scaffold18402-augustus-gene-0.7, maker-scaffold18424-augustus-gene-0.5,
maker-scaffold18454-augustus-gene-0.3, maker-scaffold18474-augustus-gene-0.2, maker-scaffold18508-snap-gene-0.3, maker-scaffold18529-augustus-gene-0.1, maker-scaffold18537-augustus-gene-0.4, maker-scaffold18556-augustus-gene-0.2, maker-scaffold18576-snap-gene-0.3, maker-scaffold18582-snap-gene-0.4, maker-scaffold18586-snap-gene-0.7, maker-scaffold18589-augustus-gene-0.2, maker-scaffold18601-snap-gene-0.7, maker-scaffold18602-augustus-gene-0.5, maker-scaffold18623-snap-gene-0.3, maker-scaffold18650-snap-gene-0.4, maker-scaffold18674-snap-gene-0.3, maker-scaffold18696-snap-gene-0.4, maker-scaffold18721-augustus-gene-0.3, maker-scaffold18723-augustus-gene-0.2, maker-scaffold18728-snap-gene-0.5, maker-scaffold18791-snap-gene-0.2, maker-scaffold18793-snap-gene-0.5, maker-scaffold18804-snap-gene-0.5, maker-scaffold18811-snap-gene-0.6, maker-scaffold18848-snap-gene-0.6, maker-scaffold18867-augustus-gene-0.8,
maker-scaffold18879-augustus-gene-0.3, maker-scaffold18884-snap-gene-0.3, maker-scaffold18892-augustus-gene-0.4, maker-scaffold18894-snap-gene-0.3, maker-scaffold18912-augustus-gene-0.1, maker-scaffold18927-augustus-gene-0.5, maker-scaffold18954-snap-gene-0.3, maker-scaffold18957-augustus-gene-0.2, maker-scaffold18970-snap-gene-0.5, maker-scaffold18971-augustus-gene-0.3, maker-scaffold18979-snap-gene-0.4, maker-scaffold18994-augustus-gene-0.2, maker-scaffold19027-augustus-gene-0.4, maker-scaffold19120-augustus-gene-0.4, maker-scaffold19126-snap-gene-0.3, maker-scaffold19179-snap-gene-0.5, maker-scaffold19181-augustus-gene-0.4, maker-scaffold19182-snap-gene-0.6, maker-scaffold19197-snap-gene-0.3, maker-scaffold19255-augustus-gene-0.3, maker-scaffold19256-snap-gene-0.6, maker-scaffold19259-snap-gene-0.4, maker-scaffold19266-augustus-gene-0.2, maker-scaffold19317-snap-gene-0.7, maker-scaffold19321-augustus-gene-0.2,
maker-scaffold19333-snap-gene-0.5, maker-scaffold19343-augustus-gene-0.2, maker-scaffold19345-augustus-gene-0.3, maker-scaffold19347-snap-gene-0.5, maker-scaffold19357-snap-gene-0.3, maker-scaffold19403-snap-gene-0.8, maker-scaffold19416-snap-gene-0.5, maker-scaffold19423-augustus-gene-0.3, maker-scaffold19446-augustus-gene-0.3, maker-scaffold19455-augustus-gene-0.4, maker-scaffold19476-augustus-gene-0.5, maker-scaffold19481-snap-gene-0.5, maker-scaffold19482-snap-gene-0.7, maker-scaffold19484-snap-gene-0.5, maker-scaffold19500-snap-gene-0.4, maker-scaffold19506-snap-gene-0.7, maker-scaffold19597-snap-gene-0.4, maker-scaffold19606-snap-gene-0.4, maker-scaffold19609-augustus-gene-0.4, maker-scaffold19633-augustus-gene-0.4, maker-scaffold19639-augustus-gene-0.2, maker-scaffold19654-augustus-gene-0.3, maker-scaffold19657-snap-gene-0.6, maker-scaffold19688-augustus-gene-0.3, maker-scaffold19701-augustus-gene-0.5,
maker-scaffold19722-augustus-gene-0.7, maker-scaffold19729-snap-gene-0.3, maker-scaffold19750-snap-gene-0.2, maker-scaffold19808-augustus-gene-0.2, maker-scaffold19822-augustus-gene-0.2, maker-scaffold19826-augustus-gene-0.2, maker-scaffold19835-augustus-gene-0.2, maker-scaffold19847-snap-gene-0.6, maker-scaffold19848-snap-gene-0.7, maker-scaffold19856-snap-gene-0.3, maker-scaffold19876-augustus-gene-0.2, maker-scaffold19882-snap-gene-0.8, maker-scaffold19915-snap-gene-0.4, maker-scaffold19940-snap-gene-0.4, maker-scaffold20015-augustus-gene-0.4, maker-scaffold20019-snap-gene-0.1, maker-scaffold20039-augustus-gene-0.2, maker-scaffold20055-snap-gene-0.5, maker-scaffold20099-augustus-gene-0.3, maker-scaffold20156-augustus-gene-0.2, maker-scaffold20165-snap-gene-0.4, maker-scaffold20169-snap-gene-0.10, maker-scaffold20228-augustus-gene-0.2, maker-scaffold20232-augustus-gene-0.3, maker-scaffold20254-snap-gene-0.4
